EMBL GEMs Mycetocola saprophilus NRRL B 24119: Fatty Acid Degradation
Organism: Mycetocola saprophilus NRRL B 24119
3 reactions and 3 genes.
The model file names no subsystems; reactions are grouped by the subsystem or pathway that their identifiers have in BiGG, VMH, KEGG or MetaCyc, so a group may be only a fragment of its pathway.

reaction | equation | compartment | EC | gene rule | PMID
ACOAD1: Acyl-CoA dehydrogenase (butanoyl-CoA) | Crotonoyl-CoA + H+ + NADH => Butanoyl-CoA + NAD+ | cytosol | 1.3.99.2 | WP_081863778.1 or WP_081864010.1 | -
ACOAD2: Acyl-CoA dehydrogenase (hexanoyl-CoA) | H+ + Trans-Hex-2-enoyl-CoA + NADH => Hexanoyl-CoA (n-C6:0CoA) + NAD+ | cytosol | 1.3.1.44 | WP_081864010.1 | -
FACOAL140: Fatty acid  CoA ligase  tetradecanoate | ATP + CoA + Tetradecanoate (n-C14:0) => AMP + Diphosphate + Tetradecanoyl-CoA (n-C14:0CoA) | cytosol | - | WP_051701555.1 | -

Genes: WP_081863778.1, WP_081864010.1, WP_051701555.1